Organism: Buttiauxella agrestis ATCC 33320. Proteins placed by automatic annotation (unreviewed entries).

Sub-pathway: D-glyceraldehyde 3-phosphate and pyruvate from D-galactonate
Step 1 of 3: galactonate dehydratase (EC 4.2.1.6). Genes: dgoD (GBAG_4127, A0A085FZJ0)
  D-galactonate = 2-dehydro-3-deoxy-D-galactonate + H2O [RHEA:18649]

Pathway: D-galactonate degradation (carbohydrate acid metabolism) in Buttiauxella agrestis ATCC 33320.
